Pathway: Anthocyanin biosynthesis - Arachis ipaensis
KEGG pathway aip00942
Organism: Arachis ipaensis (Eukaryotes > Plants > Eudicots > Pea family)
The steps and any description are KEGG's general ones. This genome's genes are matched to them by orthology.
Class: Metabolism > Biosynthesis of other secondary metabolites

Anthocyanidins (aglycones) and anthocyanins (glycosides) are common plant pigments and belong to a structural subclass of flavonoids characterized by a 2-phenylbenzopyrylium unit. They are derived along the flavonoid modification pathways and further separated into three types, pelargonidin, cyanidin, and delphinidin, due to the different number of hydroxyl groups in the phenyl group.

Reactions:
* Pelargonidin => Pelargonidin 3-O-glucoside. Pelargonidin + UDP-glucose <=> Pelargonidin 3-O-glucoside + UDP (R06534, EC 2.4.1.115). Catalysed by anthocyanidin 3-O-glucosyltransferase: 107631056.
* Cyanidin => Cyanidin 3-O-glucoside. Cyanidin + UDP-glucose <=> Cyanidin 3-O-glucoside + UDP (R06535, EC 2.4.1.115). Catalysed by anthocyanidin 3-O-glucosyltransferase: 107631056.
* Delphinidin => Delphinidin 3-O-glucoside. Delphinidin + UDP-glucose <=> Delphinidin 3-O-glucoside + UDP (R06536, EC 2.4.1.115). Catalysed by anthocyanidin 3-O-glucosyltransferase: 107631056.
